One subsystem of ecModel_batch_improved (Yeast-Species-GEMs, ec_Kluyveromyces_marxianus_GEM), a genome-scale metabolic model of Kluyveromyces marxianus: 572 reactions and 25 genes (part 2 of 5).

108. PC (1-16:0, 2-18:1) diacylglycerol (1-18:0, 2-16:1) acyltransferase, ER membrane (reversible), EC 2.3.1.158
   triglyceride (1-18:0, 2-16:1, 3-18:1) + 1-acylglycerophosphocholine (16:0) => diglyceride (1-18:0, 2-16:1) + phosphatidylcholine (1-16:0, 2-18:1)  (endoplasmic reticulum membrane)
   Genes: W0TG07_KLUMD

109. PC (1-16:0, 2-16:1) diacylglycerol (1-18:0, 2-16:1) acyltransferase, ER membrane, EC 2.3.1.158
   diglyceride (1-18:0, 2-16:1) + phosphatidylcholine (1-16:0, 2-16:1) => triglyceride (1-18:0, 2-16:1, 3-16:1) + 1-acylglycerophosphocholine (16:0)  (endoplasmic reticulum membrane)
   Genes: W0TG07_KLUMD

110. PC (1-18:0, 2-16:1) diacylglycerol (1-18:0, 2-16:1) acyltransferase, ER membrane (reversible), EC 2.3.1.158
   triglyceride (1-18:0, 2-16:1, 3-16:1) + 1-acylglycerophosphocholine (18:0) => diglyceride (1-18:0, 2-16:1) + phosphatidylcholine (1-18:0, 2-16:1)  (endoplasmic reticulum membrane)
   Genes: W0TG07_KLUMD

111. PC (1-16:1, 2-16:1) diacylglycerol (1-18:0, 2-16:1) acyltransferase, ER membrane, EC 2.3.1.158
   diglyceride (1-18:0, 2-16:1) + phosphatidylcholine (1-16:1, 2-16:1) => triglyceride (1-18:0, 2-16:1, 3-16:1) + 1-acylglycerophosphocholine (16:1)  (endoplasmic reticulum membrane)
   Genes: W0TG07_KLUMD

112. PC (1-18:1, 2-16:1) diacylglycerol (1-18:0, 2-16:1) acyltransferase, ER membrane (reversible), EC 2.3.1.158
   triglyceride (1-18:0, 2-16:1, 3-16:1) + 1-acylglycerophosphocholine (18:1) => diglyceride (1-18:0, 2-16:1) + phosphatidylcholine (1-18:1, 2-16:1)  (endoplasmic reticulum membrane)
   Genes: W0TG07_KLUMD

113. PC (1-18:0, 2-16:1) diacylglycerol (1-18:0, 2-16:1) acyltransferase, ER membrane, EC 2.3.1.158
   diglyceride (1-18:0, 2-16:1) + phosphatidylcholine (1-18:0, 2-16:1) => triglyceride (1-18:0, 2-16:1, 3-16:1) + 1-acylglycerophosphocholine (18:0)  (endoplasmic reticulum membrane)
   Genes: W0TG07_KLUMD

114. PC (1-18:0, 2-18:1) diacylglycerol (1-18:0, 2-16:1) acyltransferase, ER membrane (reversible), EC 2.3.1.158
   triglyceride (1-18:0, 2-16:1, 3-18:1) + 1-acylglycerophosphocholine (18:0) => diglyceride (1-18:0, 2-16:1) + phosphatidylcholine (1-18:0, 2-18:1)  (endoplasmic reticulum membrane)
   Genes: W0TG07_KLUMD

115. PC (1-18:1, 2-16:1) diacylglycerol (1-18:0, 2-16:1) acyltransferase, ER membrane, EC 2.3.1.158
   diglyceride (1-18:0, 2-16:1) + phosphatidylcholine (1-18:1, 2-16:1) => triglyceride (1-18:0, 2-16:1, 3-16:1) + 1-acylglycerophosphocholine (18:1)  (endoplasmic reticulum membrane)
   Genes: W0TG07_KLUMD

116. PC (1-18:1, 2-18:1) diacylglycerol (1-18:0, 2-16:1) acyltransferase, ER membrane (reversible), EC 2.3.1.158
   triglyceride (1-18:0, 2-16:1, 3-18:1) + 1-acylglycerophosphocholine (18:1) => diglyceride (1-18:0, 2-16:1) + phosphatidylcholine (1-18:1, 2-18:1)  (endoplasmic reticulum membrane)
   Genes: W0TG07_KLUMD

117. PC (1-16:0, 2-18:1) diacylglycerol (1-18:0, 2-16:1) acyltransferase, ER membrane, EC 2.3.1.158
   diglyceride (1-18:0, 2-16:1) + phosphatidylcholine (1-16:0, 2-18:1) => triglyceride (1-18:0, 2-16:1, 3-18:1) + 1-acylglycerophosphocholine (16:0)  (endoplasmic reticulum membrane)
   Genes: W0TG07_KLUMD

118. PC (1-16:1, 2-18:1) diacylglycerol (1-18:0, 2-16:1) acyltransferase, ER membrane (reversible), EC 2.3.1.158
   triglyceride (1-18:0, 2-16:1, 3-18:1) + 1-acylglycerophosphocholine (16:1) => diglyceride (1-18:0, 2-16:1) + phosphatidylcholine (1-16:1, 2-18:1)  (endoplasmic reticulum membrane)
   Genes: W0TG07_KLUMD

119. PC (1-16:1, 2-18:1) diacylglycerol (1-18:0, 2-16:1) acyltransferase, ER membrane, EC 2.3.1.158
   diglyceride (1-18:0, 2-16:1) + phosphatidylcholine (1-16:1, 2-18:1) => triglyceride (1-18:0, 2-16:1, 3-18:1) + 1-acylglycerophosphocholine (16:1)  (endoplasmic reticulum membrane)
   Genes: W0TG07_KLUMD

120. PC (1-16:1, 2-16:1) diacylglycerol (1-18:1, 2-16:1) acyltransferase, ER membrane (reversible), EC 2.3.1.158
   triglyceride (1-18:1, 2-16:1, 3-16:1) + 1-acylglycerophosphocholine (16:1) => diglyceride (1-18:1, 2-16:1) + phosphatidylcholine (1-16:1, 2-16:1)  (endoplasmic reticulum membrane)
   Genes: W0TG07_KLUMD

121. diacylglycerol acyltransferase (1-18:1, 2-16:1, 3-16:0), ER membrane, EC 2.3.1.20, 2.3.1.22, 2.3.1.26
   palmitoyl-CoA + diglyceride (1-18:1, 2-16:1) => CoA + triglyceride (1-18:1, 2-16:1, 3-16:0)  (endoplasmic reticulum membrane)
   Genes: W0T8N7_KLUMD or W0T776_KLUMD

122. diacylglycerol acyltransferase (1-18:1, 2-16:1, 3-16:1), ER membrane, EC 2.3.1.20, 2.3.1.22, 2.3.1.26
   palmitoleoyl-CoA(4-) + diglyceride (1-18:1, 2-16:1) => CoA + triglyceride (1-18:1, 2-16:1, 3-16:1)  (endoplasmic reticulum membrane)
   Genes: W0T8N7_KLUMD or W0T776_KLUMD

123. PE (1-16:0, 2-16:1) diacylglycerol (1-18:1, 2-16:1) acyltransferase, ER membrane (reversible), EC 2.3.1.158
   triglyceride (1-18:1, 2-16:1, 3-16:1) + 1-acylglycerophosphoethanolamine (16:0) => diglyceride (1-18:1, 2-16:1) + phosphatidylethanolamine (1-16:0, 2-16:1)  (endoplasmic reticulum membrane)
   Genes: W0TG07_KLUMD

124. diacylglycerol acyltransferase (1-18:1, 2-16:1, 3-18:0), ER membrane, EC 2.3.1.20, 2.3.1.22, 2.3.1.26
   stearoyl-CoA + diglyceride (1-18:1, 2-16:1) => CoA + triglyceride (1-18:1, 2-16:1, 3-18:0)  (endoplasmic reticulum membrane)
   Genes: W0T8N7_KLUMD or W0T776_KLUMD

125. diacylglycerol acyltransferase (1-18:1, 2-16:1, 3-18:1), ER membrane, EC 2.3.1.20, 2.3.1.22, 2.3.1.26
   oleoyl-CoA + diglyceride (1-18:1, 2-16:1) => CoA + triglyceride (1-18:1, 2-16:1, 3-18:1)  (endoplasmic reticulum membrane)
   Genes: W0T8N7_KLUMD or W0T776_KLUMD

126. PE (1-16:0, 2-18:1) diacylglycerol (1-18:1, 2-16:1) acyltransferase, ER membrane (reversible), EC 2.3.1.158
   triglyceride (1-18:1, 2-16:1, 3-18:1) + 1-acylglycerophosphoethanolamine (16:0) => diglyceride (1-18:1, 2-16:1) + phosphatidylethanolamine (1-16:0, 2-18:1)  (endoplasmic reticulum membrane)
   Genes: W0TG07_KLUMD

127. PE (1-16:0, 2-16:1) diacylglycerol (1-18:1, 2-16:1) acyltransferase, ER membrane, EC 2.3.1.158
   diglyceride (1-18:1, 2-16:1) + phosphatidylethanolamine (1-16:0, 2-16:1) => triglyceride (1-18:1, 2-16:1, 3-16:1) + 1-acylglycerophosphoethanolamine (16:0)  (endoplasmic reticulum membrane)
   Genes: W0TG07_KLUMD

128. PE (1-16:1, 2-16:1) diacylglycerol (1-18:1, 2-16:1) acyltransferase, ER membrane (reversible), EC 2.3.1.158
   triglyceride (1-18:1, 2-16:1, 3-16:1) + 1-acylglycerophosphoethanolamine (16:1) => diglyceride (1-18:1, 2-16:1) + phosphatidylethanolamine (1-16:1, 2-16:1)  (endoplasmic reticulum membrane)
   Genes: W0TG07_KLUMD

129. PE (1-16:1, 2-16:1) diacylglycerol (1-18:1, 2-16:1) acyltransferase, ER membrane, EC 2.3.1.158
   diglyceride (1-18:1, 2-16:1) + phosphatidylethanolamine (1-16:1, 2-16:1) => triglyceride (1-18:1, 2-16:1, 3-16:1) + 1-acylglycerophosphoethanolamine (16:1)  (endoplasmic reticulum membrane)
   Genes: W0TG07_KLUMD

130. PE (1-18:0, 2-16:1) diacylglycerol (1-18:1, 2-16:1) acyltransferase, ER membrane (reversible), EC 2.3.1.158
   triglyceride (1-18:1, 2-16:1, 3-16:1) + 1-acylglycerophosphoethanolamine (18:0) => diglyceride (1-18:1, 2-16:1) + phosphatidylethanolamine (1-18:0, 2-16:1)  (endoplasmic reticulum membrane)
   Genes: W0TG07_KLUMD

131. PE (1-18:0, 2-16:1) diacylglycerol (1-18:1, 2-16:1) acyltransferase, ER membrane, EC 2.3.1.158
   diglyceride (1-18:1, 2-16:1) + phosphatidylethanolamine (1-18:0, 2-16:1) => triglyceride (1-18:1, 2-16:1, 3-16:1) + 1-acylglycerophosphoethanolamine (18:0)  (endoplasmic reticulum membrane)
   Genes: W0TG07_KLUMD

132. PE (1-18:1, 2-16:1) diacylglycerol (1-18:1, 2-16:1) acyltransferase, ER membrane (reversible), EC 2.3.1.158
   triglyceride (1-18:1, 2-16:1, 3-16:1) + 1-acylglycerophosphoethanolamine (18:1) => diglyceride (1-18:1, 2-16:1) + phosphatidylethanolamine (1-18:1, 2-16:1)  (endoplasmic reticulum membrane)
   Genes: W0TG07_KLUMD

133. PE (1-18:1, 2-16:1) diacylglycerol (1-18:1, 2-16:1) acyltransferase, ER membrane, EC 2.3.1.158
   diglyceride (1-18:1, 2-16:1) + phosphatidylethanolamine (1-18:1, 2-16:1) => triglyceride (1-18:1, 2-16:1, 3-16:1) + 1-acylglycerophosphoethanolamine (18:1)  (endoplasmic reticulum membrane)
   Genes: W0TG07_KLUMD

134. PC (1-16:0, 2-16:1) diacylglycerol (1-18:1, 2-16:1) acyltransferase, ER membrane (reversible), EC 2.3.1.158
   triglyceride (1-18:1, 2-16:1, 3-16:1) + 1-acylglycerophosphocholine (16:0) => diglyceride (1-18:1, 2-16:1) + phosphatidylcholine (1-16:0, 2-16:1)  (endoplasmic reticulum membrane)
   Genes: W0TG07_KLUMD

135. PE (1-16:0, 2-18:1) diacylglycerol (1-18:1, 2-16:1) acyltransferase, ER membrane, EC 2.3.1.158
   diglyceride (1-18:1, 2-16:1) + phosphatidylethanolamine (1-16:0, 2-18:1) => triglyceride (1-18:1, 2-16:1, 3-18:1) + 1-acylglycerophosphoethanolamine (16:0)  (endoplasmic reticulum membrane)
   Genes: W0TG07_KLUMD

136. PE (1-16:1, 2-18:1) diacylglycerol (1-18:1, 2-16:1) acyltransferase, ER membrane (reversible), EC 2.3.1.158
   triglyceride (1-18:1, 2-16:1, 3-18:1) + 1-acylglycerophosphoethanolamine (16:1) => diglyceride (1-18:1, 2-16:1) + phosphatidylethanolamine (1-16:1, 2-18:1)  (endoplasmic reticulum membrane)
   Genes: W0TG07_KLUMD

137. PE (1-16:1, 2-18:1) diacylglycerol (1-18:1, 2-16:1) acyltransferase, ER membrane, EC 2.3.1.158
   diglyceride (1-18:1, 2-16:1) + phosphatidylethanolamine (1-16:1, 2-18:1) => triglyceride (1-18:1, 2-16:1, 3-18:1) + 1-acylglycerophosphoethanolamine (16:1)  (endoplasmic reticulum membrane)
   Genes: W0TG07_KLUMD

138. PE (1-18:0, 2-18:1) diacylglycerol (1-18:1, 2-16:1) acyltransferase, ER membrane (reversible), EC 2.3.1.158
   triglyceride (1-18:1, 2-16:1, 3-18:1) + 1-acylglycerophosphoethanolamine (18:0) => diglyceride (1-18:1, 2-16:1) + phosphatidylethanolamine (1-18:0, 2-18:1)  (endoplasmic reticulum membrane)
   Genes: W0TG07_KLUMD

139. PE (1-18:0, 2-18:1) diacylglycerol (1-18:1, 2-16:1) acyltransferase, ER membrane, EC 2.3.1.158
   diglyceride (1-18:1, 2-16:1) + phosphatidylethanolamine (1-18:0, 2-18:1) => triglyceride (1-18:1, 2-16:1, 3-18:1) + 1-acylglycerophosphoethanolamine (18:0)  (endoplasmic reticulum membrane)
   Genes: W0TG07_KLUMD

140. PE (1-18:1, 2-18:1) diacylglycerol (1-18:1, 2-16:1) acyltransferase, ER membrane (reversible), EC 2.3.1.158
   triglyceride (1-18:1, 2-16:1, 3-18:1) + 1-acylglycerophosphoethanolamine (18:1) => diglyceride (1-18:1, 2-16:1) + phosphatidylethanolamine (1-18:1, 2-18:1)  (endoplasmic reticulum membrane)
   Genes: W0TG07_KLUMD

141. PE (1-18:1, 2-18:1) diacylglycerol (1-18:1, 2-16:1) acyltransferase, ER membrane, EC 2.3.1.158
   diglyceride (1-18:1, 2-16:1) + phosphatidylethanolamine (1-18:1, 2-18:1) => triglyceride (1-18:1, 2-16:1, 3-18:1) + 1-acylglycerophosphoethanolamine (18:1)  (endoplasmic reticulum membrane)
   Genes: W0TG07_KLUMD

142. PC (1-16:0, 2-18:1) diacylglycerol (1-18:1, 2-16:1) acyltransferase, ER membrane (reversible), EC 2.3.1.158
   triglyceride (1-18:1, 2-16:1, 3-18:1) + 1-acylglycerophosphocholine (16:0) => diglyceride (1-18:1, 2-16:1) + phosphatidylcholine (1-16:0, 2-18:1)  (endoplasmic reticulum membrane)
   Genes: W0TG07_KLUMD

143. PC (1-16:0, 2-16:1) diacylglycerol (1-18:1, 2-16:1) acyltransferase, ER membrane, EC 2.3.1.158
   diglyceride (1-18:1, 2-16:1) + phosphatidylcholine (1-16:0, 2-16:1) => triglyceride (1-18:1, 2-16:1, 3-16:1) + 1-acylglycerophosphocholine (16:0)  (endoplasmic reticulum membrane)
   Genes: W0TG07_KLUMD

144. PC (1-18:0, 2-16:1) diacylglycerol (1-18:1, 2-16:1) acyltransferase, ER membrane (reversible), EC 2.3.1.158
   triglyceride (1-18:1, 2-16:1, 3-16:1) + 1-acylglycerophosphocholine (18:0) => diglyceride (1-18:1, 2-16:1) + phosphatidylcholine (1-18:0, 2-16:1)  (endoplasmic reticulum membrane)
   Genes: W0TG07_KLUMD

145. PC (1-16:1, 2-16:1) diacylglycerol (1-18:1, 2-16:1) acyltransferase, ER membrane, EC 2.3.1.158
   diglyceride (1-18:1, 2-16:1) + phosphatidylcholine (1-16:1, 2-16:1) => triglyceride (1-18:1, 2-16:1, 3-16:1) + 1-acylglycerophosphocholine (16:1)  (endoplasmic reticulum membrane)
   Genes: W0TG07_KLUMD

146. PC (1-18:1, 2-16:1) diacylglycerol (1-18:1, 2-16:1) acyltransferase, ER membrane (reversible), EC 2.3.1.158
   triglyceride (1-18:1, 2-16:1, 3-16:1) + 1-acylglycerophosphocholine (18:1) => diglyceride (1-18:1, 2-16:1) + phosphatidylcholine (1-18:1, 2-16:1)  (endoplasmic reticulum membrane)
   Genes: W0TG07_KLUMD

147. PC (1-18:0, 2-16:1) diacylglycerol (1-18:1, 2-16:1) acyltransferase, ER membrane, EC 2.3.1.158
   diglyceride (1-18:1, 2-16:1) + phosphatidylcholine (1-18:0, 2-16:1) => triglyceride (1-18:1, 2-16:1, 3-16:1) + 1-acylglycerophosphocholine (18:0)  (endoplasmic reticulum membrane)
   Genes: W0TG07_KLUMD

148. PC (1-18:0, 2-18:1) diacylglycerol (1-18:1, 2-16:1) acyltransferase, ER membrane (reversible), EC 2.3.1.158
   triglyceride (1-18:1, 2-16:1, 3-18:1) + 1-acylglycerophosphocholine (18:0) => diglyceride (1-18:1, 2-16:1) + phosphatidylcholine (1-18:0, 2-18:1)  (endoplasmic reticulum membrane)
   Genes: W0TG07_KLUMD

149. PC (1-18:1, 2-16:1) diacylglycerol (1-18:1, 2-16:1) acyltransferase, ER membrane, EC 2.3.1.158
   diglyceride (1-18:1, 2-16:1) + phosphatidylcholine (1-18:1, 2-16:1) => triglyceride (1-18:1, 2-16:1, 3-16:1) + 1-acylglycerophosphocholine (18:1)  (endoplasmic reticulum membrane)
   Genes: W0TG07_KLUMD

150. PC (1-18:1, 2-18:1) diacylglycerol (1-18:1, 2-16:1) acyltransferase, ER membrane (reversible), EC 2.3.1.158
   triglyceride (1-18:1, 2-16:1, 3-18:1) + 1-acylglycerophosphocholine (18:1) => diglyceride (1-18:1, 2-16:1) + phosphatidylcholine (1-18:1, 2-18:1)  (endoplasmic reticulum membrane)
   Genes: W0TG07_KLUMD

151. PC (1-16:0, 2-18:1) diacylglycerol (1-18:1, 2-16:1) acyltransferase, ER membrane, EC 2.3.1.158
   diglyceride (1-18:1, 2-16:1) + phosphatidylcholine (1-16:0, 2-18:1) => triglyceride (1-18:1, 2-16:1, 3-18:1) + 1-acylglycerophosphocholine (16:0)  (endoplasmic reticulum membrane)
   Genes: W0TG07_KLUMD

152. PC (1-16:1, 2-18:1) diacylglycerol (1-18:1, 2-16:1) acyltransferase, ER membrane (reversible), EC 2.3.1.158
   triglyceride (1-18:1, 2-16:1, 3-18:1) + 1-acylglycerophosphocholine (16:1) => diglyceride (1-18:1, 2-16:1) + phosphatidylcholine (1-16:1, 2-18:1)  (endoplasmic reticulum membrane)
   Genes: W0TG07_KLUMD

153. PC (1-16:1, 2-18:1) diacylglycerol (1-18:1, 2-16:1) acyltransferase, ER membrane, EC 2.3.1.158
   diglyceride (1-18:1, 2-16:1) + phosphatidylcholine (1-16:1, 2-18:1) => triglyceride (1-18:1, 2-16:1, 3-18:1) + 1-acylglycerophosphocholine (16:1)  (endoplasmic reticulum membrane)
   Genes: W0TG07_KLUMD

154. PC (1-16:1, 2-16:1) diacylglycerol (1-16:0, 2-18:1) acyltransferase, ER membrane (reversible), EC 2.3.1.158
   triglyceride (1-16:0, 2-18:1, 3-16:1) + 1-acylglycerophosphocholine (16:1) => diglyceride (1-16:0, 2-18:1) + phosphatidylcholine (1-16:1, 2-16:1)  (endoplasmic reticulum membrane)
   Genes: W0TG07_KLUMD

155. diacylglycerol acyltransferase (1-16:0, 2-18:1, 3-16:0), ER membrane, EC 2.3.1.20, 2.3.1.22, 2.3.1.26
   palmitoyl-CoA + diglyceride (1-16:0, 2-18:1) => CoA + triglyceride (1-16:0, 2-18:1, 3-16:0)  (endoplasmic reticulum membrane)
   Genes: W0T8N7_KLUMD or W0T776_KLUMD

156. diacylglycerol acyltransferase (1-16:0, 2-18:1, 3-16:1), ER membrane, EC 2.3.1.20, 2.3.1.22, 2.3.1.26
   palmitoleoyl-CoA(4-) + diglyceride (1-16:0, 2-18:1) => CoA + triglyceride (1-16:0, 2-18:1, 3-16:1)  (endoplasmic reticulum membrane)
   Genes: W0T8N7_KLUMD or W0T776_KLUMD

157. PE (1-16:0, 2-16:1) diacylglycerol (1-16:0, 2-18:1) acyltransferase, ER membrane (reversible), EC 2.3.1.158
   triglyceride (1-16:0, 2-18:1, 3-16:1) + 1-acylglycerophosphoethanolamine (16:0) => diglyceride (1-16:0, 2-18:1) + phosphatidylethanolamine (1-16:0, 2-16:1)  (endoplasmic reticulum membrane)
   Genes: W0TG07_KLUMD

158. diacylglycerol acyltransferase (1-16:0, 2-18:1, 3-18:0), ER membrane, EC 2.3.1.20, 2.3.1.22, 2.3.1.26
   stearoyl-CoA + diglyceride (1-16:0, 2-18:1) => CoA + triglyceride (1-16:0, 2-18:1, 3-18:0)  (endoplasmic reticulum membrane)
   Genes: W0T8N7_KLUMD or W0T776_KLUMD

159. diacylglycerol acyltransferase (1-16:0, 2-18:1, 3-18:1), ER membrane, EC 2.3.1.20, 2.3.1.22, 2.3.1.26
   oleoyl-CoA + diglyceride (1-16:0, 2-18:1) => CoA + triglyceride (1-16:0, 2-18:1, 3-18:1)  (endoplasmic reticulum membrane)
   Genes: W0T8N7_KLUMD or W0T776_KLUMD

160. PE (1-16:0, 2-18:1) diacylglycerol (1-16:0, 2-18:1) acyltransferase, ER membrane (reversible), EC 2.3.1.158
   triglyceride (1-16:0, 2-18:1, 3-18:1) + 1-acylglycerophosphoethanolamine (16:0) => diglyceride (1-16:0, 2-18:1) + phosphatidylethanolamine (1-16:0, 2-18:1)  (endoplasmic reticulum membrane)
   Genes: W0TG07_KLUMD

161. PE (1-16:0, 2-16:1) diacylglycerol (1-16:0, 2-18:1) acyltransferase, ER membrane, EC 2.3.1.158
   diglyceride (1-16:0, 2-18:1) + phosphatidylethanolamine (1-16:0, 2-16:1) => triglyceride (1-16:0, 2-18:1, 3-16:1) + 1-acylglycerophosphoethanolamine (16:0)  (endoplasmic reticulum membrane)
   Genes: W0TG07_KLUMD

162. PE (1-16:1, 2-16:1) diacylglycerol (1-16:0, 2-18:1) acyltransferase, ER membrane (reversible), EC 2.3.1.158
   triglyceride (1-16:0, 2-18:1, 3-16:1) + 1-acylglycerophosphoethanolamine (16:1) => diglyceride (1-16:0, 2-18:1) + phosphatidylethanolamine (1-16:1, 2-16:1)  (endoplasmic reticulum membrane)
   Genes: W0TG07_KLUMD

163. PE (1-16:1, 2-16:1) diacylglycerol (1-16:0, 2-18:1) acyltransferase, ER membrane, EC 2.3.1.158
   diglyceride (1-16:0, 2-18:1) + phosphatidylethanolamine (1-16:1, 2-16:1) => triglyceride (1-16:0, 2-18:1, 3-16:1) + 1-acylglycerophosphoethanolamine (16:1)  (endoplasmic reticulum membrane)
   Genes: W0TG07_KLUMD

164. PE (1-18:0, 2-16:1) diacylglycerol (1-16:0, 2-18:1) acyltransferase, ER membrane (reversible), EC 2.3.1.158
   triglyceride (1-16:0, 2-18:1, 3-16:1) + 1-acylglycerophosphoethanolamine (18:0) => diglyceride (1-16:0, 2-18:1) + phosphatidylethanolamine (1-18:0, 2-16:1)  (endoplasmic reticulum membrane)
   Genes: W0TG07_KLUMD

165. PE (1-18:0, 2-16:1) diacylglycerol (1-16:0, 2-18:1) acyltransferase, ER membrane, EC 2.3.1.158
   diglyceride (1-16:0, 2-18:1) + phosphatidylethanolamine (1-18:0, 2-16:1) => triglyceride (1-16:0, 2-18:1, 3-16:1) + 1-acylglycerophosphoethanolamine (18:0)  (endoplasmic reticulum membrane)
   Genes: W0TG07_KLUMD

166. PE (1-18:1, 2-16:1) diacylglycerol (1-16:0, 2-18:1) acyltransferase, ER membrane (reversible), EC 2.3.1.158
   triglyceride (1-16:0, 2-18:1, 3-16:1) + 1-acylglycerophosphoethanolamine (18:1) => diglyceride (1-16:0, 2-18:1) + phosphatidylethanolamine (1-18:1, 2-16:1)  (endoplasmic reticulum membrane)
   Genes: W0TG07_KLUMD

167. PE (1-18:1, 2-16:1) diacylglycerol (1-16:0, 2-18:1) acyltransferase, ER membrane, EC 2.3.1.158
   diglyceride (1-16:0, 2-18:1) + phosphatidylethanolamine (1-18:1, 2-16:1) => triglyceride (1-16:0, 2-18:1, 3-16:1) + 1-acylglycerophosphoethanolamine (18:1)  (endoplasmic reticulum membrane)
   Genes: W0TG07_KLUMD

168. PC (1-16:0, 2-16:1) diacylglycerol (1-16:0, 2-18:1) acyltransferase, ER membrane (reversible), EC 2.3.1.158
   triglyceride (1-16:0, 2-18:1, 3-16:1) + 1-acylglycerophosphocholine (16:0) => diglyceride (1-16:0, 2-18:1) + phosphatidylcholine (1-16:0, 2-16:1)  (endoplasmic reticulum membrane)
   Genes: W0TG07_KLUMD

169. PE (1-16:0, 2-18:1) diacylglycerol (1-16:0, 2-18:1) acyltransferase, ER membrane, EC 2.3.1.158
   diglyceride (1-16:0, 2-18:1) + phosphatidylethanolamine (1-16:0, 2-18:1) => triglyceride (1-16:0, 2-18:1, 3-18:1) + 1-acylglycerophosphoethanolamine (16:0)  (endoplasmic reticulum membrane)
   Genes: W0TG07_KLUMD

170. PE (1-16:1, 2-18:1) diacylglycerol (1-16:0, 2-18:1) acyltransferase, ER membrane (reversible), EC 2.3.1.158
   triglyceride (1-16:0, 2-18:1, 3-18:1) + 1-acylglycerophosphoethanolamine (16:1) => diglyceride (1-16:0, 2-18:1) + phosphatidylethanolamine (1-16:1, 2-18:1)  (endoplasmic reticulum membrane)
   Genes: W0TG07_KLUMD

171. PE (1-16:1, 2-18:1) diacylglycerol (1-16:0, 2-18:1) acyltransferase, ER membrane, EC 2.3.1.158
   diglyceride (1-16:0, 2-18:1) + phosphatidylethanolamine (1-16:1, 2-18:1) => triglyceride (1-16:0, 2-18:1, 3-18:1) + 1-acylglycerophosphoethanolamine (16:1)  (endoplasmic reticulum membrane)
   Genes: W0TG07_KLUMD

172. PE (1-18:0, 2-18:1) diacylglycerol (1-16:0, 2-18:1) acyltransferase, ER membrane (reversible), EC 2.3.1.158
   triglyceride (1-16:0, 2-18:1, 3-18:1) + 1-acylglycerophosphoethanolamine (18:0) => diglyceride (1-16:0, 2-18:1) + phosphatidylethanolamine (1-18:0, 2-18:1)  (endoplasmic reticulum membrane)
   Genes: W0TG07_KLUMD

173. PE (1-18:0, 2-18:1) diacylglycerol (1-16:0, 2-18:1) acyltransferase, ER membrane, EC 2.3.1.158
   diglyceride (1-16:0, 2-18:1) + phosphatidylethanolamine (1-18:0, 2-18:1) => triglyceride (1-16:0, 2-18:1, 3-18:1) + 1-acylglycerophosphoethanolamine (18:0)  (endoplasmic reticulum membrane)
   Genes: W0TG07_KLUMD

174. PE (1-18:1, 2-18:1) diacylglycerol (1-16:0, 2-18:1) acyltransferase, ER membrane (reversible), EC 2.3.1.158
   triglyceride (1-16:0, 2-18:1, 3-18:1) + 1-acylglycerophosphoethanolamine (18:1) => diglyceride (1-16:0, 2-18:1) + phosphatidylethanolamine (1-18:1, 2-18:1)  (endoplasmic reticulum membrane)
   Genes: W0TG07_KLUMD

175. PE (1-18:1, 2-18:1) diacylglycerol (1-16:0, 2-18:1) acyltransferase, ER membrane, EC 2.3.1.158
   diglyceride (1-16:0, 2-18:1) + phosphatidylethanolamine (1-18:1, 2-18:1) => triglyceride (1-16:0, 2-18:1, 3-18:1) + 1-acylglycerophosphoethanolamine (18:1)  (endoplasmic reticulum membrane)
   Genes: W0TG07_KLUMD

176. PC (1-16:0, 2-18:1) diacylglycerol (1-16:0, 2-18:1) acyltransferase, ER membrane (reversible), EC 2.3.1.158
   triglyceride (1-16:0, 2-18:1, 3-18:1) + 1-acylglycerophosphocholine (16:0) => diglyceride (1-16:0, 2-18:1) + phosphatidylcholine (1-16:0, 2-18:1)  (endoplasmic reticulum membrane)
   Genes: W0TG07_KLUMD

177. PC (1-16:0, 2-16:1) diacylglycerol (1-16:0, 2-18:1) acyltransferase, ER membrane, EC 2.3.1.158
   diglyceride (1-16:0, 2-18:1) + phosphatidylcholine (1-16:0, 2-16:1) => triglyceride (1-16:0, 2-18:1, 3-16:1) + 1-acylglycerophosphocholine (16:0)  (endoplasmic reticulum membrane)
   Genes: W0TG07_KLUMD

178. PC (1-18:0, 2-16:1) diacylglycerol (1-16:0, 2-18:1) acyltransferase, ER membrane (reversible), EC 2.3.1.158
   triglyceride (1-16:0, 2-18:1, 3-16:1) + 1-acylglycerophosphocholine (18:0) => diglyceride (1-16:0, 2-18:1) + phosphatidylcholine (1-18:0, 2-16:1)  (endoplasmic reticulum membrane)
   Genes: W0TG07_KLUMD

179. PC (1-16:1, 2-16:1) diacylglycerol (1-16:0, 2-18:1) acyltransferase, ER membrane, EC 2.3.1.158
   diglyceride (1-16:0, 2-18:1) + phosphatidylcholine (1-16:1, 2-16:1) => triglyceride (1-16:0, 2-18:1, 3-16:1) + 1-acylglycerophosphocholine (16:1)  (endoplasmic reticulum membrane)
   Genes: W0TG07_KLUMD

180. PC (1-18:1, 2-16:1) diacylglycerol (1-16:0, 2-18:1) acyltransferase, ER membrane (reversible), EC 2.3.1.158
   triglyceride (1-16:0, 2-18:1, 3-16:1) + 1-acylglycerophosphocholine (18:1) => diglyceride (1-16:0, 2-18:1) + phosphatidylcholine (1-18:1, 2-16:1)  (endoplasmic reticulum membrane)
   Genes: W0TG07_KLUMD

181. PC (1-18:0, 2-16:1) diacylglycerol (1-16:0, 2-18:1) acyltransferase, ER membrane, EC 2.3.1.158
   diglyceride (1-16:0, 2-18:1) + phosphatidylcholine (1-18:0, 2-16:1) => triglyceride (1-16:0, 2-18:1, 3-16:1) + 1-acylglycerophosphocholine (18:0)  (endoplasmic reticulum membrane)
   Genes: W0TG07_KLUMD

182. PC (1-18:0, 2-18:1) diacylglycerol (1-16:0, 2-18:1) acyltransferase, ER membrane (reversible), EC 2.3.1.158
   triglyceride (1-16:0, 2-18:1, 3-18:1) + 1-acylglycerophosphocholine (18:0) => diglyceride (1-16:0, 2-18:1) + phosphatidylcholine (1-18:0, 2-18:1)  (endoplasmic reticulum membrane)
   Genes: W0TG07_KLUMD

183. PC (1-18:1, 2-16:1) diacylglycerol (1-16:0, 2-18:1) acyltransferase, ER membrane, EC 2.3.1.158
   diglyceride (1-16:0, 2-18:1) + phosphatidylcholine (1-18:1, 2-16:1) => triglyceride (1-16:0, 2-18:1, 3-16:1) + 1-acylglycerophosphocholine (18:1)  (endoplasmic reticulum membrane)
   Genes: W0TG07_KLUMD

184. PC (1-18:1, 2-18:1) diacylglycerol (1-16:0, 2-18:1) acyltransferase, ER membrane (reversible), EC 2.3.1.158
   triglyceride (1-16:0, 2-18:1, 3-18:1) + 1-acylglycerophosphocholine (18:1) => diglyceride (1-16:0, 2-18:1) + phosphatidylcholine (1-18:1, 2-18:1)  (endoplasmic reticulum membrane)
   Genes: W0TG07_KLUMD

185. PC (1-16:0, 2-18:1) diacylglycerol (1-16:0, 2-18:1) acyltransferase, ER membrane, EC 2.3.1.158
   diglyceride (1-16:0, 2-18:1) + phosphatidylcholine (1-16:0, 2-18:1) => triglyceride (1-16:0, 2-18:1, 3-18:1) + 1-acylglycerophosphocholine (16:0)  (endoplasmic reticulum membrane)
   Genes: W0TG07_KLUMD

186. PC (1-16:1, 2-18:1) diacylglycerol (1-16:0, 2-18:1) acyltransferase, ER membrane (reversible), EC 2.3.1.158
   triglyceride (1-16:0, 2-18:1, 3-18:1) + 1-acylglycerophosphocholine (16:1) => diglyceride (1-16:0, 2-18:1) + phosphatidylcholine (1-16:1, 2-18:1)  (endoplasmic reticulum membrane)
   Genes: W0TG07_KLUMD

187. PC (1-16:1, 2-18:1) diacylglycerol (1-16:0, 2-18:1) acyltransferase, ER membrane, EC 2.3.1.158
   diglyceride (1-16:0, 2-18:1) + phosphatidylcholine (1-16:1, 2-18:1) => triglyceride (1-16:0, 2-18:1, 3-18:1) + 1-acylglycerophosphocholine (16:1)  (endoplasmic reticulum membrane)
   Genes: W0TG07_KLUMD

188. PC (1-16:1, 2-16:1) diacylglycerol (1-16:1, 2-18:1) acyltransferase, ER membrane (reversible), EC 2.3.1.158
   triglyceride (1-16:1, 2-18:1, 3-16:1) + 1-acylglycerophosphocholine (16:1) => diglyceride (1-16:1, 2-18:1) + phosphatidylcholine (1-16:1, 2-16:1)  (endoplasmic reticulum membrane)
   Genes: W0TG07_KLUMD

189. diacylglycerol acyltransferase (1-16:1, 2-18:1, 3-16:0), ER membrane, EC 2.3.1.20, 2.3.1.22, 2.3.1.26
   palmitoyl-CoA + diglyceride (1-16:1, 2-18:1) => CoA + triglyceride (1-16:1, 2-18:1, 3-16:0)  (endoplasmic reticulum membrane)
   Genes: W0T8N7_KLUMD or W0T776_KLUMD

190. diacylglycerol acyltransferase (1-16:1, 2-18:1, 3-16:1), ER membrane, EC 2.3.1.20, 2.3.1.22, 2.3.1.26
   palmitoleoyl-CoA(4-) + diglyceride (1-16:1, 2-18:1) => CoA + triglyceride (1-16:1, 2-18:1, 3-16:1)  (endoplasmic reticulum membrane)
   Genes: W0T8N7_KLUMD or W0T776_KLUMD

191. PE (1-16:0, 2-16:1) diacylglycerol (1-16:1, 2-18:1) acyltransferase, ER membrane (reversible), EC 2.3.1.158
   triglyceride (1-16:1, 2-18:1, 3-16:1) + 1-acylglycerophosphoethanolamine (16:0) => diglyceride (1-16:1, 2-18:1) + phosphatidylethanolamine (1-16:0, 2-16:1)  (endoplasmic reticulum membrane)
   Genes: W0TG07_KLUMD

192. diacylglycerol acyltransferase (1-16:1, 2-18:1, 3-18:0), ER membrane, EC 2.3.1.20, 2.3.1.22, 2.3.1.26
   stearoyl-CoA + diglyceride (1-16:1, 2-18:1) => CoA + triglyceride (1-16:1, 2-18:1, 3-18:0)  (endoplasmic reticulum membrane)
   Genes: W0T8N7_KLUMD or W0T776_KLUMD

193. diacylglycerol acyltransferase (1-16:1, 2-18:1, 3-18:1), ER membrane, EC 2.3.1.20, 2.3.1.22, 2.3.1.26
   oleoyl-CoA + diglyceride (1-16:1, 2-18:1) => CoA + triglyceride (1-16:1, 2-18:1, 3-18:1)  (endoplasmic reticulum membrane)
   Genes: W0T8N7_KLUMD or W0T776_KLUMD

194. PE (1-16:0, 2-18:1) diacylglycerol (1-16:1, 2-18:1) acyltransferase, ER membrane (reversible), EC 2.3.1.158
   triglyceride (1-16:1, 2-18:1, 3-18:1) + 1-acylglycerophosphoethanolamine (16:0) => diglyceride (1-16:1, 2-18:1) + phosphatidylethanolamine (1-16:0, 2-18:1)  (endoplasmic reticulum membrane)
   Genes: W0TG07_KLUMD

195. PE (1-16:0, 2-16:1) diacylglycerol (1-16:1, 2-18:1) acyltransferase, ER membrane, EC 2.3.1.158
   diglyceride (1-16:1, 2-18:1) + phosphatidylethanolamine (1-16:0, 2-16:1) => triglyceride (1-16:1, 2-18:1, 3-16:1) + 1-acylglycerophosphoethanolamine (16:0)  (endoplasmic reticulum membrane)
   Genes: W0TG07_KLUMD

196. PE (1-16:1, 2-16:1) diacylglycerol (1-16:1, 2-18:1) acyltransferase, ER membrane (reversible), EC 2.3.1.158
   triglyceride (1-16:1, 2-18:1, 3-16:1) + 1-acylglycerophosphoethanolamine (16:1) => diglyceride (1-16:1, 2-18:1) + phosphatidylethanolamine (1-16:1, 2-16:1)  (endoplasmic reticulum membrane)
   Genes: W0TG07_KLUMD

197. PE (1-16:1, 2-16:1) diacylglycerol (1-16:1, 2-18:1) acyltransferase, ER membrane, EC 2.3.1.158
   diglyceride (1-16:1, 2-18:1) + phosphatidylethanolamine (1-16:1, 2-16:1) => triglyceride (1-16:1, 2-18:1, 3-16:1) + 1-acylglycerophosphoethanolamine (16:1)  (endoplasmic reticulum membrane)
   Genes: W0TG07_KLUMD

198. PE (1-18:0, 2-16:1) diacylglycerol (1-16:1, 2-18:1) acyltransferase, ER membrane (reversible), EC 2.3.1.158
   triglyceride (1-16:1, 2-18:1, 3-16:1) + 1-acylglycerophosphoethanolamine (18:0) => diglyceride (1-16:1, 2-18:1) + phosphatidylethanolamine (1-18:0, 2-16:1)  (endoplasmic reticulum membrane)
   Genes: W0TG07_KLUMD

199. PE (1-18:0, 2-16:1) diacylglycerol (1-16:1, 2-18:1) acyltransferase, ER membrane, EC 2.3.1.158
   diglyceride (1-16:1, 2-18:1) + phosphatidylethanolamine (1-18:0, 2-16:1) => triglyceride (1-16:1, 2-18:1, 3-16:1) + 1-acylglycerophosphoethanolamine (18:0)  (endoplasmic reticulum membrane)
   Genes: W0TG07_KLUMD

200. PE (1-18:1, 2-16:1) diacylglycerol (1-16:1, 2-18:1) acyltransferase, ER membrane (reversible), EC 2.3.1.158
   triglyceride (1-16:1, 2-18:1, 3-16:1) + 1-acylglycerophosphoethanolamine (18:1) => diglyceride (1-16:1, 2-18:1) + phosphatidylethanolamine (1-18:1, 2-16:1)  (endoplasmic reticulum membrane)
   Genes: W0TG07_KLUMD

201. PE (1-18:1, 2-16:1) diacylglycerol (1-16:1, 2-18:1) acyltransferase, ER membrane, EC 2.3.1.158
   diglyceride (1-16:1, 2-18:1) + phosphatidylethanolamine (1-18:1, 2-16:1) => triglyceride (1-16:1, 2-18:1, 3-16:1) + 1-acylglycerophosphoethanolamine (18:1)  (endoplasmic reticulum membrane)
   Genes: W0TG07_KLUMD

202. PC (1-16:0, 2-16:1) diacylglycerol (1-16:1, 2-18:1) acyltransferase, ER membrane (reversible), EC 2.3.1.158
   triglyceride (1-16:1, 2-18:1, 3-16:1) + 1-acylglycerophosphocholine (16:0) => diglyceride (1-16:1, 2-18:1) + phosphatidylcholine (1-16:0, 2-16:1)  (endoplasmic reticulum membrane)
   Genes: W0TG07_KLUMD

203. PE (1-16:0, 2-18:1) diacylglycerol (1-16:1, 2-18:1) acyltransferase, ER membrane, EC 2.3.1.158
   diglyceride (1-16:1, 2-18:1) + phosphatidylethanolamine (1-16:0, 2-18:1) => triglyceride (1-16:1, 2-18:1, 3-18:1) + 1-acylglycerophosphoethanolamine (16:0)  (endoplasmic reticulum membrane)
   Genes: W0TG07_KLUMD

204. PE (1-16:1, 2-18:1) diacylglycerol (1-16:1, 2-18:1) acyltransferase, ER membrane (reversible), EC 2.3.1.158
   triglyceride (1-16:1, 2-18:1, 3-18:1) + 1-acylglycerophosphoethanolamine (16:1) => diglyceride (1-16:1, 2-18:1) + phosphatidylethanolamine (1-16:1, 2-18:1)  (endoplasmic reticulum membrane)
   Genes: W0TG07_KLUMD

205. PE (1-16:1, 2-18:1) diacylglycerol (1-16:1, 2-18:1) acyltransferase, ER membrane, EC 2.3.1.158
   diglyceride (1-16:1, 2-18:1) + phosphatidylethanolamine (1-16:1, 2-18:1) => triglyceride (1-16:1, 2-18:1, 3-18:1) + 1-acylglycerophosphoethanolamine (16:1)  (endoplasmic reticulum membrane)
   Genes: W0TG07_KLUMD

206. PE (1-18:0, 2-18:1) diacylglycerol (1-16:1, 2-18:1) acyltransferase, ER membrane (reversible), EC 2.3.1.158
   triglyceride (1-16:1, 2-18:1, 3-18:1) + 1-acylglycerophosphoethanolamine (18:0) => diglyceride (1-16:1, 2-18:1) + phosphatidylethanolamine (1-18:0, 2-18:1)  (endoplasmic reticulum membrane)
   Genes: W0TG07_KLUMD

207. PE (1-18:0, 2-18:1) diacylglycerol (1-16:1, 2-18:1) acyltransferase, ER membrane, EC 2.3.1.158
   diglyceride (1-16:1, 2-18:1) + phosphatidylethanolamine (1-18:0, 2-18:1) => triglyceride (1-16:1, 2-18:1, 3-18:1) + 1-acylglycerophosphoethanolamine (18:0)  (endoplasmic reticulum membrane)
   Genes: W0TG07_KLUMD

208. PE (1-18:1, 2-18:1) diacylglycerol (1-16:1, 2-18:1) acyltransferase, ER membrane (reversible), EC 2.3.1.158
   triglyceride (1-16:1, 2-18:1, 3-18:1) + 1-acylglycerophosphoethanolamine (18:1) => diglyceride (1-16:1, 2-18:1) + phosphatidylethanolamine (1-18:1, 2-18:1)  (endoplasmic reticulum membrane)
   Genes: W0TG07_KLUMD

Subsystem: Glycerolipid metabolism